One subsystem of EMBL GEMs Haemophilus felis CCUG 31170, a genome-scale metabolic model of Haemophilus felis CCUG 31170: 11 reactions and 6 genes.
The model file names no subsystems; reactions are grouped by the subsystem or pathway that their identifiers have in BiGG, VMH, KEGG or MetaCyc, so a group may be only a fragment of its pathway.

1. Murein D,D-carboxypeptidase (murein5p3p) (periplasm), EC 3.4.16.4
   H2O + Two linked disacharide pentapeptide and tripeptide murein units (uncrosslinked, middle of chain) -> D-Alanine + Two linked disacharide tetrapeptide and tripeptide murein units (uncrosslinked, middle of chain)  (periplasm)
   Genes: WP_078239747.1

2. Murein L,D-carboxypeptidase (murein4p3p) (periplasm), EC 3.4.17.13
   H2O + Two linked disacharide tetrapeptide and tripeptide murein units (uncrosslinked, middle of chain) -> D-Alanine + Two linked disacharide tripeptide murein units (uncrosslinked, middle of chain)  (periplasm)

3. Murein polymerizing transglycosylase
   2 Undecaprenyl-diphospho-N-acetylmuramoyl-(N-acetylglucosamine)-L-ala-D-glu-meso-2,6-diaminopimeloyl-D-ala-D-ala [cytosol] -> 2 H+ [cytosol] + 2 Undecaprenyl diphosphate [cytosol] + Two linked disacharide pentapeptide murein units (uncrosslinked, middle of chain) [periplasm]
   Genes: WP_078238720.1 or WP_078240593.1 or (WP_078238720.1 and WP_078239400.1) or (WP_078239400.1 and WP_078240593.1)

4. Murein crosslinking transpeptidase 1A:(A2pm->D-ala) (periplasm)
   Two linked disacharide pentapeptide murein units (uncrosslinked, middle of chain) -> D-Alanine + Two disacharide linked murein units, pentapeptide crosslinked tetrapeptide (A2pm->D-ala) (middle of chain)  (periplasm)
   Genes: WP_078238720.1 or WP_078238768.1 or WP_078239750.1 or WP_078240593.1

5. Murein D,D-carboxypeptidase (murein5px4p) (periplasm), EC 3.4.16.4
   H2O + Two disacharide linked murein units, pentapeptide crosslinked tetrapeptide (A2pm->D-ala) (middle of chain) -> D-Alanine + Two disacharide linked murein units, tetrapeptide corsslinked tetrapeptide (A2pm->D-ala) (middle of chain)  (periplasm)
   Genes: WP_078239747.1

6. Murein crosslinking transpeptidase 1B:(A2pm->A2pm) (periplasm)
   Two linked disacharide pentapeptide murein units (uncrosslinked, middle of chain) -> D-Alanyl-D-alanine + Two disacharide linked murein units, pentapeptide corsslinked tripeptide (A2pm->A2pm) (middle of chain)  (periplasm)
   Genes: WP_078238720.1 or WP_078240593.1

7. Murein D,D-carboxypeptidase (murein5p5p) (periplasm), EC 3.4.16.4
   H2O + Two linked disacharide pentapeptide murein units (uncrosslinked, middle of chain) -> D-Alanine + Two linked disacharide pentapeptide and tetrapeptide murein units (uncrosslinked, middle of chain)  (periplasm)
   Genes: WP_078239747.1

8. Murein D,D-carboxypeptidase (murein5p4p) (periplasm), EC 3.4.16.4
   H2O + Two linked disacharide pentapeptide and tetrapeptide murein units (uncrosslinked, middle of chain) -> D-Alanine + Two linked disacharide tetrapeptide murein units (uncrosslinked, middle of chain)  (periplasm)
   Genes: WP_078239747.1

9. Murein polymerizing transglycosylase 2 (three linked units)
   Undecaprenyl-diphospho-N-acetylmuramoyl-(N-acetylglucosamine)-L-ala-D-glu-meso-2,6-diaminopimeloyl-D-ala-D-ala [cytosol] + Two linked disacharide pentapeptide murein units (uncrosslinked, middle of chain) [periplasm] -> H+ [cytosol] + Undecaprenyl diphosphate [cytosol] + Three linked disacharide pentapeptide murein units (uncrosslinked, middle of chain) [periplasm]
   Genes: WP_078238720.1 or WP_078240593.1 or (WP_078238720.1 and WP_078239400.1) or (WP_078239400.1 and WP_078240593.1)

10. Murein crosslinking transpeptidase 1A:(A2pm->D-ala) (periplasm)
   Three linked disacharide pentapeptide murein units (uncrosslinked, middle of chain) -> 2 D-Alanine + Three disacharide linked murein units (pentapeptide crosslinked tetrapeptide (A2pm->D-ala) tetrapeptide corsslinked tetrapeptide (A2pm->D-ala)) (middle of chain)  (periplasm)
   Genes: WP_078238720.1 or WP_078238768.1 or WP_078239750.1 or WP_078240593.1

11. Murein D,D-carboxypeptidase (murein5px4px4p) (periplasm), EC 3.4.16.4
   H2O + Three disacharide linked murein units (pentapeptide crosslinked tetrapeptide (A2pm->D-ala) tetrapeptide corsslinked tetrapeptide (A2pm->D-ala)) (middle of chain) -> D-Alanine + Three disacharide linked murein units (tetrapeptide crosslinked tetrapeptide (A2pm->D-ala) & tetrapeptide corsslinked tetrapeptide (A2pm->D-ala)) (middle of chain)  (periplasm)
   Genes: WP_078239747.1

Genes: WP_078238720.1, WP_078238768.1, WP_078239750.1, WP_078240593.1, WP_078239747.1, WP_078239400.1

Subsystem: Murein Biosynthesis